7,8-dihydroneopterin triphosphate biosynthesis in Terriglobus roseus

Class: Cofactor biosynthesis. Proteins placed by automatic annotation (unreviewed entries).

Sub-pathway: 7,8-dihydroneopterin triphosphate from GTP
Step 1 of 1: GTP cyclohydrolase I (EC 3.5.4.16). Genes: folE (SAMN05444167_0921, A0A1G7H5V4)
  GTP + H2O = 7,8-dihydroneopterin 3'-triphosphate + formate + H(+) [RHEA:17473]
